# beta-Alanine metabolism - Sideroxyarcus emersonii
KEGG pathway seme00410
Organism: Sideroxyarcus emersonii (Prokaryotes > Bacteria > Betaproteobacteria > Sideroxyarcus)
Projected from a reference pathway through KEGG orthologs, so not all of it need apply to this organism.
Class: Metabolism > Metabolism of other amino acids

Reactions
* 3-Oxopropanoate => Acetyl-CoA. 3-Oxopropanoate + CoA + NAD+ <=> Acetyl-CoA + CO2 + NADH + H+ (R00705, EC 1.2.1.18, 1.2.1.27). Catalysed by malonate-semialdehyde dehydrogenase (acetylating) / methylmalonate-semialdehyde dehydrogenase: MIZ01_1953.
* 3-Oxopropanoate => Acetyl-CoA. 3-Oxopropanoate + CoA + NADP+ <=> Acetyl-CoA + CO2 + NADPH + H+ (R00706, EC 1.2.1.18). Catalysed by malonate-semialdehyde dehydrogenase (acetylating) / methylmalonate-semialdehyde dehydrogenase: MIZ01_1953.
* beta-Alanine => Pantothenate. ATP + (R)-Pantoate + beta-Alanine <=> AMP + Diphosphate + Pantothenate (R02473, EC 6.3.2.1). Catalysed by pantoate--beta-alanine ligase: MIZ01_0890.
* L-Aspartate => beta-Alanine. L-Aspartate <=> beta-Alanine + CO2 (R00489, EC 4.1.1.11). Catalysed by aspartate 1-decarboxylase: MIZ01_0891.

Compounds on the reference map, across all species
Acetyl-CoA; L-Aspartate; Malonyl-CoA; beta-Alanine; Propanoyl-CoA; Uracil; L-Histidine; 3-Oxopropanoate; Spermidine; 4-Aminobutanoate; Malonate; Carnosine; 5,6-Dihydrouracil; 4-Aminobutyraldehyde; Spermine; Propynoate; Pantothenate; Propenoyl-CoA; 1,3-Diaminopropane; 3-Hydroxypropanoate; N-Acetyl-beta-alanine; beta-Alanyl-N(pi)-methyl-L-histidine; beta-Alanyl-CoA; 3-Ureidopropionate; D-4'-Phosphopantothenate; Quinolinate; beta-Alanyl-L-arginine; beta-Alanyl-L-lysine; 3-Aminopropanal; 3-Hydroxypropionyl-CoA; beta-Nitropropanoate; 3-Aminopropiononitrile

Related pathways
* Fatty acid biosynthesis; Pyrimidine metabolism; Alanine, aspartate and glutamate metabolism; Arginine and proline metabolism; Propanoate metabolism; Pantothenate and CoA biosynthesis
